A KEGG organism pathway
Organism: Pseudomonas citronellolis (Prokaryotes > Bacteria > other Gammaproteobacteria > Pseudomonas)
Derived from the reference map by orthology, which does not show that the pathway is active here.

Reactions:
- Homogentisate => 4-Maleylacetoacetate. Homogentisate + Oxygen <=> 4-Maleylacetoacetate (R02519, EC 1.13.11.5). Catalysed by homogentisate 1,2-dioxygenase: hmgA (PcP3B5_12940).
- 4-Maleylacetoacetate <=> 4-Fumarylacetoacetate (R03181, EC 5.2.1.2). Catalysed by maleylacetoacetate isomerase: nagL (PcP3B5_12980).
- 4-Fumarylacetoacetate => Fumarate + Acetoacetate. Acetoacetate + Fumarate <=> 4-Fumarylacetoacetate + H2O (R01364, EC 3.7.1.2). Catalysed by fumarylacetoacetase: PcP3B5_12930.
- Acrylic acid => Propenoyl-CoA. Acetyl-CoA + Acrylic acid <=> Acetate + Propenoyl-CoA (R05509, EC 2.8.3.12). Catalysed by glutaconate CoA-transferase, subunit A: catI (PcP3B5_32750); glutaconate CoA-transferase, subunit B: catJ (PcP3B5_32740).
- Acrylamide => Acrylic acid. Acrylic acid + Ammonia <=> Acrylamide + H2O (R05551, EC 3.5.1.4). Catalysed by amidase: aam_1 (PcP3B5_04510), aam_2 (PcP3B5_23380), atzE_1 (PcP3B5_29020), gatA_2 (PcP3B5_30220), nylA (PcP3B5_33170).
- Phenylacetaldehyde => Phenylacetic acid. Phenylacetaldehyde + NAD+ + H2O <=> Phenylacetic acid + NADH + H+ (R02536, EC 1.2.1.39). Catalysed by phenylacetaldehyde dehydrogenase: feaB_1 (PcP3B5_29840), feaB_2 (PcP3B5_33940), feaB_3 (PcP3B5_43610).
- 2-Phenylacetamide => Phenylacetic acid. 2-Phenylacetamide + H2O <=> Phenylacetic acid + Ammonia (R02540, EC 3.5.1.4). Catalysed by amidase: aam_1, aam_2, atzE_1, gatA_2, nylA.
- Phenylacetonitrile => Phenylacetic acid. Phenylacetonitrile + 2 H2O <=> Phenylacetic acid + Ammonia (R07855, EC 3.5.5.1). Catalysed by nitrilase: PcP3B5_36740.

The pathway described above: Styrene degradation - Pseudomonas citronellolis
KEGG pathway pcq00643
Class: Metabolism > Xenobiotics biodegradation and metabolism
